A KEGG organism pathway
Organism: Pseudoxanthomonas japonensis (Prokaryotes > Bacteria > other Gammaproteobacteria > Pseudoxanthomonas)
Projected from a reference pathway through KEGG orthologs, so not all of it need apply to this organism.
Only part of this genome's gene assignments is listed here.

Reaction sequence 1:
Step 1: L-Tyrosine <=> 3-(4-Hydroxyphenyl)pyruvate. L-Tyrosine + 2-Oxoglutarate <=> 3-(4-Hydroxyphenyl)pyruvate + L-Glutamate (R00734, EC 2.6.1.1, 2.6.1.57, 2.6.1.9). Catalysed by aspartate aminotransferase: LAG73_12450; histidinol-phosphate aminotransferase: hisC (LAG73_09475); aromatic-amino-acid transaminase: LAG73_06100.
Step 2: 3-(4-Hydroxyphenyl)pyruvate => Homogentisate. 3-(4-Hydroxyphenyl)pyruvate + Oxygen <=> Homogentisate + CO2 (R02521, EC 1.13.11.27). Catalysed by 4-hydroxyphenylpyruvate dioxygenase: hppD (LAG73_14405).
Step 3: Homogentisate => 4-Maleylacetoacetate. Homogentisate + Oxygen <=> 4-Maleylacetoacetate (R02519, EC 1.13.11.5). Catalysed by homogentisate 1,2-dioxygenase: hmgA (LAG73_14400).
Step 4: 4-Maleylacetoacetate <=> 4-Fumarylacetoacetate (R03181, EC 5.2.1.2). Catalysed by maleylacetoacetate isomerase: maiA (LAG73_14235).
Step 5: 4-Fumarylacetoacetate => Acetoacetate + Fumarate. Acetoacetate + Fumarate <=> 4-Fumarylacetoacetate + H2O (R01364, EC 3.7.1.2). Catalysed by fumarylacetoacetate (FAA) hydrolase: LAG73_14240.

Further reactions:
  5-Carboxymethyl-2-hydroxymuconate <=> 5-Carboxy-2-oxohept-3-enedioate (R04379, EC 5.3.3.10). Catalysed by 5-carboxymethyl-2-hydroxymuconate isomerase: LAG73_06415.
  3-Fumarylpyruvate => Pyruvate + Fumarate. 3-Fumarylpyruvate + H2O <=> Fumarate + Pyruvate (R01085, EC 3.7.1.20). Catalysed by fumarylpyruvate hydrolase: LAG73_02090.
  Succinate semialdehyde => Succinate. Succinate semialdehyde + NAD+ + H2O <=> Succinate + NADH + H+ (R00713, EC 1.2.1.16). Catalysed by succinate-semialdehyde dehydrogenase / glutarate-semialdehyde dehydrogenase: LAG73_10795.
  Succinate semialdehyde => Succinate. Succinate semialdehyde + NADP+ + H2O <=> Succinate + NADPH + H+ (R00714, EC 1.2.1.16, 1.2.1.79). Catalysed by succinate-semialdehyde dehydrogenase / glutarate-semialdehyde dehydrogenase: LAG73_10795.
  3,4-Dihydroxyphenylethyleneglycol <=> 3,4-Dihydroxymandelaldehyde. 3,4-Dihydroxyphenylethyleneglycol + NAD+ <=> 3,4-Dihydroxymandelaldehyde + NADH + H+ (R04880, EC 1.1.1.1). Catalysed by S-(hydroxymethyl)glutathione dehydrogenase / alcohol dehydrogenase: LAG73_19095; alcohol dehydrogenase, propanol-preferring: adhP (LAG73_07455).

This pathway is Tyrosine metabolism - Pseudoxanthomonas japonensis.
KEGG pathway pjp00350
Class: Metabolism > Amino acid metabolism

Modules complete in this genome:
  Tyrosine degradation, tyrosine => homogentisate (M00044)
